Organism: Alternaria atra. Proteins placed by automatic annotation (unreviewed entries).

Sub-pathway: UMP from uridine
Step 1 of 1: uridine/cytidine kinase (EC 2.7.1.48). Genes: ALTATR162_LOCUS6345 (A0A8J2N0P8)
  cytidine + ATP = CMP + ADP + H(+) [RHEA:24674]
  uridine + ATP = UMP + ADP + H(+) [RHEA:16825]

Pathway: UMP biosynthesis via salvage pathway (pyrimidine metabolism) in Alternaria atra.
